Threonine biosynthesis in Chryseotalea WA131a

Genome GCA_025370075.1 (Bacteroidota); 3 of 3 orthologous groups present.

- ThrB, Homoserine kinase (COG0083; EC 2.7.1.39): KA713_03005 (UXE69008.1, 313 aa)
- SrkA, Homoserine kinase (COG2334; EC 2.7.1.39): KA713_08345 (UXE68566.1, 351 aa)
- ThrC, Threonine synthase (COG0498; EC 4.2.3.1): KA713_03000 (UXE67589.1, 432 aa)
